A KEGG organism pathway
Organism: Mollisia scopiformis (Eukaryotes > Fungi > Ascomycetes > Leotiomycetes)
The steps and any description are KEGG's general ones. This genome's genes are matched to them by orthology.

## Genes
LY89DRAFT_542623: WD40 repeat-like protein [K11462]
LY89DRAFT_781507: WD40 repeat-like protein [K10752]
LY89DRAFT_589169: ubiquitin-conjugating enzyme [K06689; EC 2.3.2.23]
LY89DRAFT_468228: E3 ubiquitin ligase SCF complex, Skp subunit [K03094]
LY89DRAFT_696825: cysteine proteinase [K11838; EC 3.4.19.12]
LY89DRAFT_610365: uncharacterized protein [K03115]
LY89DRAFT_682135: casein kinase II, regulatory subunit [K03115]
LY89DRAFT_643179: WD40 repeat-like protein [K11805]
LY89DRAFT_680188: uncharacterized protein [K14827]
LY89DRAFT_582257: WD40 repeat-like protein [K14963]
LY89DRAFT_679613: histone deacetylase [K06067; EC 3.5.1.98]

The pathway described above: Polycomb repressive complex - Mollisia scopiformis
KEGG pathway psco03083
Class: Genetic Information Processing > Chromosome
